Pathway: Purine metabolism - Polynucleobacter wuianus
KEGG pathway pwu00230
Organism: Polynucleobacter wuianus (Prokaryotes > Bacteria > Betaproteobacteria > Polynucleobacter)
Projected from a reference pathway through KEGG orthologs, so not all of it need apply to this organism.
Class: Metabolism > Nucleotide metabolism

De novo purine biosynthesis, PRPP + glutamine => IMP (module M00048, complete in this genome)
(1) 5-Phospho-alpha-D-ribose 1-diphosphate + L-Glutamine => 5-Phosphoribosylamine. 5-Phosphoribosylamine + Diphosphate + L-Glutamate <=> L-Glutamine + 5-Phospho-alpha-D-ribose 1-diphosphate + H2O (R01072, EC 2.4.2.14). Catalysed by amidophosphoribosyltransferase: A8O14_04395.
(2) 5-Phosphoribosylamine => 5'-Phosphoribosylglycinamide. ATP + 5-Phosphoribosylamine + Glycine <=> ADP + Orthophosphate + 5'-Phosphoribosylglycinamide (R04144, EC 6.3.4.13). Catalysed by phosphoribosylamine---glycine ligase: A8O14_07355.
(3) 5'-Phosphoribosylglycinamide => 5'-Phosphoribosyl-N-formylglycinamide. 10-Formyltetrahydrofolate + 5'-Phosphoribosylglycinamide <=> Tetrahydrofolate + 5'-Phosphoribosyl-N-formylglycinamide (R04325, EC 2.1.2.2). Catalysed by phosphoribosylglycinamide formyltransferase 1: A8O14_09660.
(4) 5'-Phosphoribosyl-N-formylglycinamide => 2-(Formamido)-N1-(5'-phosphoribosyl)acetamidine. ATP + 5'-Phosphoribosyl-N-formylglycinamide + L-Glutamine + H2O <=> ADP + Orthophosphate + 2-(Formamido)-N1-(5'-phosphoribosyl)acetamidine + L-Glutamate (R04463, EC 6.3.5.3). Catalysed by phosphoribosylformylglycinamidine synthase: A8O14_05335.
(5) 2-(Formamido)-N1-(5'-phosphoribosyl)acetamidine => Aminoimidazole ribotide. ATP + 2-(Formamido)-N1-(5'-phosphoribosyl)acetamidine <=> ADP + Orthophosphate + Aminoimidazole ribotide (R04208, EC 6.3.3.1). Catalysed by phosphoribosylformylglycinamidine cyclo-ligase: A8O14_09785.
(6) Aminoimidazole ribotide => 5-Carboxyamino-1-(5-phospho-D-ribosyl)imidazole. ATP + Aminoimidazole ribotide + HCO3- <=> ADP + Orthophosphate + 5-Carboxyamino-1-(5-phospho-D-ribosyl)imidazole (R07404, EC 6.3.4.18). Catalysed by 5-(carboxyamino)imidazole ribonucleotide synthase: A8O14_10020.
(7) 5-Carboxyamino-1-(5-phospho-D-ribosyl)imidazole <=> 1-(5-Phospho-D-ribosyl)-5-amino-4-imidazolecarboxylate (R07405, EC 5.4.99.18). Catalysed by 5-(carboxyamino)imidazole ribonucleotide mutase: A8O14_10025.
(8) 1-(5-Phospho-D-ribosyl)-5-amino-4-imidazolecarboxylate <=> 1-(5'-Phosphoribosyl)-5-amino-4-(N-succinocarboxamide)-imidazole. ATP + 1-(5-Phospho-D-ribosyl)-5-amino-4-imidazolecarboxylate + L-Aspartate <=> ADP + Orthophosphate + 1-(5'-Phosphoribosyl)-5-amino-4-(N-succinocarboxamide)-imidazole (R04591, EC 6.3.2.6). Catalysed by phosphoribosylaminoimidazole-succinocarboxamide synthase: A8O14_10030.
(9) 1-(5'-Phosphoribosyl)-5-amino-4-(N-succinocarboxamide)-imidazole <=> 1-(5'-Phosphoribosyl)-5-amino-4-imidazolecarboxamide. 1-(5'-Phosphoribosyl)-5-amino-4-(N-succinocarboxamide)-imidazole <=> Fumarate + 1-(5'-Phosphoribosyl)-5-amino-4-imidazolecarboxamide (R04559, EC 4.3.2.2). Catalysed by adenylosuccinate lyase: A8O14_09950.
(10) 1-(5'-Phosphoribosyl)-5-amino-4-imidazolecarboxamide => 1-(5'-Phosphoribosyl)-5-formamido-4-imidazolecarboxamide. 10-Formyltetrahydrofolate + 1-(5'-Phosphoribosyl)-5-amino-4-imidazolecarboxamide <=> Tetrahydrofolate + 1-(5'-Phosphoribosyl)-5-formamido-4-imidazolecarboxamide (R04560, EC 2.1.2.3). Catalysed by phosphoribosylaminoimidazolecarboxamide formyltransferase / IMP cyclohydrolase: A8O14_10490.
(11) 1-(5'-Phosphoribosyl)-5-formamido-4-imidazolecarboxamide <=> IMP. IMP + H2O <=> 1-(5'-Phosphoribosyl)-5-formamido-4-imidazolecarboxamide (R01127, EC 3.5.4.10). Catalysed by phosphoribosylaminoimidazolecarboxamide formyltransferase / IMP cyclohydrolase: A8O14_10490.

Guanine ribonucleotide biosynthesis, IMP => GDP,GTP (module M00050, complete in this genome)
(1) IMP => Xanthosine 5'-phosphate. IMP + NAD+ + H2O <=> Xanthosine 5'-phosphate + NADH + H+ (R01130, EC 1.1.1.205). Catalysed by IMP dehydrogenase: A8O14_02930.
(2) Xanthosine 5'-phosphate => GMP. ATP + Xanthosine 5'-phosphate + Ammonia <=> AMP + Diphosphate + GMP (R01230, EC 6.3.5.2). Catalysed by GMP synthase (glutamine-hydrolysing): A8O14_02935. Alternatively: ATP + Xanthosine 5'-phosphate + L-Glutamine + H2O <=> AMP + Diphosphate + GMP + L-Glutamate (R01231, EC 6.3.5.2). Catalysed by GMP synthase (glutamine-hydrolysing): A8O14_02935.
(3) GMP <=> GDP. ATP + GMP <=> ADP + GDP (R00332, EC 2.7.4.8). Catalysed by guanylate kinase: A8O14_05810.
(4) GDP <=> GTP. ATP + GDP <=> ADP + GTP (R00330, EC 2.7.4.6). Catalysed by nucleoside-diphosphate kinase: A8O14_03925.

Adenine ribonucleotide biosynthesis, IMP => ADP,ATP (module M00049, complete in this genome)
(1) IMP => N6-(1,2-Dicarboxyethyl)-AMP. GTP + IMP + L-Aspartate <=> GDP + Orthophosphate + N6-(1,2-Dicarboxyethyl)-AMP (R01135, EC 6.3.4.4). Catalysed by adenylosuccinate synthase: A8O14_03985.
(2) N6-(1,2-Dicarboxyethyl)-AMP => AMP. N6-(1,2-Dicarboxyethyl)-AMP <=> Fumarate + AMP (R01083, EC 4.3.2.2). Catalysed by adenylosuccinate lyase: A8O14_09950.
(3) AMP <=> ADP. ATP + AMP <=> 2 ADP (R00127, EC 2.7.4.3). Catalysed by adenylate kinase: A8O14_01515.
(4) ADP <=> ATP. ATP + NDP <=> ADP + Nucleoside triphosphate (R00331, EC 2.7.4.6). Catalysed by nucleoside-diphosphate kinase: A8O14_03925.

Deoxyribonucleotide biosynthesis, ADP/GDP/CDP/UDP => dATP/dGTP/dCTP/dUTP (module M00053, complete in this genome)
(1) ADP => dADP. dADP + Thioredoxin disulfide + H2O <=> Thioredoxin + ADP (R02017, EC 1.17.4.1). Catalysed by ribonucleoside-diphosphate reductase alpha chain: A8O14_01105; ribonucleoside-diphosphate reductase beta chain: A8O14_01110.
(2) dADP <=> dATP. ATP + dADP <=> ADP + dATP (R01137, EC 2.7.4.6). Catalysed by nucleoside-diphosphate kinase: A8O14_03925.
(3) New starting compound: GDP => dGDP. dGDP + Thioredoxin disulfide + H2O <=> GDP + Thioredoxin (R02019, EC 1.17.4.1). Catalysed by ribonucleoside-diphosphate reductase alpha chain: A8O14_01105; ribonucleoside-diphosphate reductase beta chain: A8O14_01110.
(4) dGDP <=> dGTP. ATP + dGDP <=> ADP + dGTP (R01857, EC 2.7.4.6). Catalysed by nucleoside-diphosphate kinase: A8O14_03925.
(5) New starting compound: CDP => dCDP. dCDP + Thioredoxin disulfide + H2O <=> Thioredoxin + CDP (R02024, EC 1.17.4.1). Catalysed by ribonucleoside-diphosphate reductase alpha chain: A8O14_01105; ribonucleoside-diphosphate reductase beta chain: A8O14_01110.
(6) dCDP => dCTP. ATP + dCDP <=> ADP + dCTP (R02326, EC 2.7.4.6). Catalysed by nucleoside-diphosphate kinase: A8O14_03925.
(7) New starting compound: UDP => dUDP. dUDP + Thioredoxin disulfide + H2O <=> Thioredoxin + UDP (R02018, EC 1.17.4.1). Catalysed by ribonucleoside-diphosphate reductase alpha chain: A8O14_01105; ribonucleoside-diphosphate reductase beta chain: A8O14_01110.
(8) dUDP => dUTP. ATP + dUDP <=> ADP + dUTP (R02331, EC 2.7.4.6). Catalysed by nucleoside-diphosphate kinase: A8O14_03925.

Adenine ribonucleotide degradation, AMP => Urate (module M00958, partly present)
(1) AMP => IMP. Reaction R00181. No gene is listed for this step.
(2) IMP => Inosine. IMP + H2O <=> Inosine + Orthophosphate (R01126, EC 3.1.3.5). Catalysed by 5'-nucleotidase: A8O14_06385, A8O14_07910, A8O14_10615; 5'/3'-nucleotidase: A8O14_03890.
(3) From the substrate of step 1: AMP => Adenosine. AMP + H2O <=> Adenosine + Orthophosphate (R00183, EC 3.1.3.5). Catalysed by 5'-nucleotidase: A8O14_06385, A8O14_07910, A8O14_10615; 5'/3'-nucleotidase: A8O14_03890.
(4) Adenosine => Inosine. Adenosine + H2O <=> Inosine + Ammonia (R01560, EC 3.5.4.4). Catalysed by purine-nucleoside/S-methyl-5'-thioadenosine phosphorylase / adenosine deaminase: A8O14_05430.
(5) Inosine <=> Hypoxanthine. Inosine + Orthophosphate <=> Hypoxanthine + alpha-D-Ribose 1-phosphate (R01863, EC 2.4.2.1). Catalysed by purine-nucleoside/S-methyl-5'-thioadenosine phosphorylase / adenosine deaminase: A8O14_05430; purine/pyrimidine-nucleoside phosphorylase: A8O14_09740.
(6) Hypoxanthine => Xanthine. Reaction R01768 or R01769. No gene is listed for this step.
(7) Xanthine => Urate. Reaction R02103 or R02107. No gene is listed for this step.

Guanine ribonucleotide degradation, GMP => Urate (module M00959, partly present)
(1) GMP => Guanosine. GMP + H2O <=> Guanosine + Orthophosphate (R01227, EC 3.1.3.5). Catalysed by 5'-nucleotidase: A8O14_06385, A8O14_07910, A8O14_10615; 5'/3'-nucleotidase: A8O14_03890.
(2) Guanosine <=> Guanine. Guanosine + Orthophosphate <=> Guanine + alpha-D-Ribose 1-phosphate (R02147, EC 2.4.2.1). Catalysed by purine-nucleoside/S-methyl-5'-thioadenosine phosphorylase / adenosine deaminase: A8O14_05430; purine/pyrimidine-nucleoside phosphorylase: A8O14_09740.
(3) Guanine => Xanthine. Reaction R01676. No gene is listed for this step.
(4) Xanthine => Urate. Reaction R02103 or R02107. No gene is listed for this step.

Further reactions
D-Ribose 5-phosphate => 5-Phospho-alpha-D-ribose 1-diphosphate. ATP + D-Ribose 5-phosphate <=> AMP + 5-Phospho-alpha-D-ribose 1-diphosphate (R01049, EC 2.7.6.1). Catalysed by ribose-phosphate pyrophosphokinase: A8O14_10715.
1-(5'-Phosphoribosyl)-5-amino-4-imidazolecarboxamide <=> 5-Amino-4-imidazolecarboxyamide. 1-(5'-Phosphoribosyl)-5-amino-4-imidazolecarboxamide + Diphosphate <=> 5-Amino-4-imidazolecarboxyamide + 5-Phospho-alpha-D-ribose 1-diphosphate (R04378, EC 2.4.2.7). Catalysed by adenine phosphoribosyltransferase: A8O14_05645.
dAMP <=> dADP. ATP + dAMP <=> ADP + dADP (R01547, EC 2.7.4.3). Catalysed by adenylate kinase: A8O14_01515.
dAMP <=> Deoxyadenosine. dAMP + H2O <=> Deoxyadenosine + Orthophosphate (R02088, EC 3.1.3.5). Catalysed by 5'-nucleotidase: A8O14_06385, A8O14_07910, A8O14_10615; 5'/3'-nucleotidase: A8O14_03890.
AMP <=> Adenine. AMP + Diphosphate <=> Adenine + 5-Phospho-alpha-D-ribose 1-diphosphate (R00190, EC 2.4.2.7). Catalysed by adenine phosphoribosyltransferase: A8O14_05645.
Adenosine <=> AMP. ATP + Adenosine <=> ADP + AMP (R00185, EC 2.7.1.20). Catalysed by adenosine kinase: A8O14_01125.
Adenosine <=> Adenine. Adenosine + Orthophosphate <=> Adenine + alpha-D-Ribose 1-phosphate (R01561, EC 2.4.2.1). Catalysed by purine-nucleoside/S-methyl-5'-thioadenosine phosphorylase / adenosine deaminase: A8O14_05430; purine/pyrimidine-nucleoside phosphorylase: A8O14_09740.
Xanthosine 5'-phosphate => Xanthosine. Xanthosine 5'-phosphate + H2O <=> Xanthosine + Orthophosphate (R02719, EC 3.1.3.5). Catalysed by 5'-nucleotidase: A8O14_06385, A8O14_07910, A8O14_10615; 5'/3'-nucleotidase: A8O14_03890.
Xanthosine <=> Xanthine. Xanthosine + Orthophosphate <=> Xanthine + alpha-D-Ribose 1-phosphate (R02297, EC 2.4.2.1). Catalysed by purine/pyrimidine-nucleoside phosphorylase: A8O14_09740.
Urea => HCO3- + Ammonia. Urea + 2 H2O <=> HCO3- + 2 Ammonia (R13420, EC 3.5.1.5). Catalysed by urease subunit alpha: A8O14_08780; urease subunit beta: A8O14_08775; urease subunit gamma: A8O14_08765.
Oxamate => Oxalate + Ammonia. Oxamate + H2O <=> Oxalate + Ammonia (R11617, EC 3.5.1.126). Catalysed by oxamate amidohydrolase: A8O14_10345.
P1,P4-Bis(5'-adenosyl)tetraphosphate => ADP. P1,P4-Bis(5'-adenosyl)tetraphosphate + H2O <=> 2 ADP (R00125, EC 3.6.1.41). Catalysed by bis(5'-nucleosyl)-tetraphosphatase (symmetrical): A8O14_01290.
dGTP => dGMP. dGTP + H2O <=> dGMP + Diphosphate (R01855, EC 3.6.1.-). Catalysed by XTP/dITP diphosphohydrolase: A8O14_05825.
dGMP <=> Deoxyguanosine. dGMP + H2O <=> Deoxyguanosine + Orthophosphate (R01968, EC 3.1.3.5). Catalysed by 5'-nucleotidase: A8O14_06385, A8O14_07910, A8O14_10615; 5'/3'-nucleotidase: A8O14_03890.
dGMP <=> dGDP. ATP + dGMP <=> ADP + dGDP (R02090, EC 2.7.4.8). Catalysed by guanylate kinase: A8O14_05810.
N6-Succino-2-amino-2'-deoxyadenylate => dZMP. N6-Succino-2-amino-2'-deoxyadenylate <=> dZMP + Fumarate (R12851, EC 4.3.2.2). Catalysed by adenylosuccinate lyase: A8O14_09950.
dZMP => dZDP. dZMP + ATP <=> dZDP + ADP (R12852, EC 2.7.4.8). Catalysed by guanylate kinase: A8O14_05810.
dZDP => dZTP. dZDP + ATP <=> dZTP + ADP (R12853, EC 2.7.4.6). Catalysed by nucleoside-diphosphate kinase: A8O14_03925.
GTP => Guanosine 3'-diphosphate 5'-triphosphate. ATP + GTP <=> AMP + Guanosine 3'-diphosphate 5'-triphosphate (R00429, EC 2.7.6.5). Catalysed by GTP pyrophosphokinase: A8O14_04530; GTP diphosphokinase / guanosine-3',5'-bis(diphosphate) 3'-diphosphatase: A8O14_05800.
Guanosine 3'-diphosphate 5'-triphosphate <=> Guanosine 3',5'-bis(diphosphate). Guanosine 3'-diphosphate 5'-triphosphate + H2O <=> Guanosine 3',5'-bis(diphosphate) + Orthophosphate (R03409, EC 3.6.1.11, 3.6.1.40). Catalysed by exopolyphosphatase / guanosine-5'-triphosphate,3'-diphosphate pyrophosphatase: A8O14_04990.
Guanosine 3',5'-bis(diphosphate) <=> GDP. Guanosine 3',5'-bis(diphosphate) + H2O <=> GDP + Diphosphate (R00336, EC 3.1.7.2). Catalysed by GTP diphosphokinase / guanosine-3',5'-bis(diphosphate) 3'-diphosphatase: A8O14_05800.
IDP <=> ITP. ATP + IDP <=> ADP + ITP (R00722, EC 2.7.4.6). Catalysed by nucleoside-diphosphate kinase: A8O14_03925.
ITP => IMP. ITP + H2O <=> IMP + Diphosphate (R00720, EC 3.6.1.66). Catalysed by XTP/dITP diphosphohydrolase: A8O14_05825.
ADP-ribose => D-Ribose 5-phosphate. ADP-ribose + H2O <=> AMP + D-Ribose 5-phosphate (R01054, EC 3.6.1.13, 3.6.1.-). Catalysed by ADP-ribose diphosphatase: A8O14_04805.
alpha-D-Ribose 1-phosphate <=> D-Ribose 5-phosphate (R01057, EC 5.4.2.2). Catalysed by phosphomannomutase / phosphoglucomutase: A8O14_06015.
XTP => Xanthosine 5'-phosphate. XTP + H2O <=> Xanthosine 5'-phosphate + Diphosphate (R02720, EC 3.6.1.66). Catalysed by XTP/dITP diphosphohydrolase: A8O14_05825.
dIDP <=> dITP. ATP + dIDP <=> ADP + dITP (R03530, EC 2.7.4.6). Catalysed by nucleoside-diphosphate kinase: A8O14_03925.
dITP => 2'-Deoxyinosine 5'-phosphate. dITP + H2O <=> 2'-Deoxyinosine 5'-phosphate + Diphosphate (R03531, EC 3.6.1.66). Catalysed by XTP/dITP diphosphohydrolase: A8O14_05825.
3'-AMP => Adenosine. 3'-AMP + H2O <=> Adenosine + Orthophosphate (R01562, EC 3.1.3.6). Catalysed by 5'/3'-nucleotidase: A8O14_03890.
Guanosine 3'-phosphate => Guanosine. Guanosine 3'-phosphate + H2O <=> Guanosine + Orthophosphate (R02148, EC 3.1.3.6). Catalysed by 5'/3'-nucleotidase: A8O14_03890.
Sulfate => Adenylyl sulfate. ATP + Sulfate <=> Diphosphate + Adenylyl sulfate (R00529, EC 2.7.7.4). Catalysed by sulfate adenylyltransferase subunit 1: A8O14_02465; sulfate adenylyltransferase subunit 2: A8O14_02470.

Compounds on the reference map, across all species
ATP; ADP; CO2; Ammonia; AMP; GDP; Glycine; DNA; GTP; RNA; Glyoxylate; 3'-Phosphoadenylyl sulfate; Adenosine 3',5'-bisphosphate; Sulfate; L-Glutamine; ITP; Urea; IDP; D-Ribose 5-phosphate; 5-Phospho-alpha-D-ribose 1-diphosphate; IMP; dATP; GMP; Adenine; Carbamoyl phosphate; dADP; Oxalate; Adenosine; Adenylyl sulfate; Guanine; Hypoxanthine; dGTP; HCO3-; Inosine; ADP-ribose; Deoxyguanosine; dAMP; dGDP; dGMP; Urate; Xanthine; Guanosine; Allantoate; Deoxyadenosine; 3',5'-Cyclic AMP; (S)-Ureidoglycolate; alpha-D-Ribose 1-phosphate; Xanthosine 5'-phosphate; XTP; Oxalureate; 3',5'-Cyclic GMP; Guanosine 3',5'-bis(diphosphate); P1,P4-Bis(5'-adenosyl)tetraphosphate; P1,P4-Bis(5'-guanosyl) tetraphosphate; dIDP; dITP; 3'-AMP; Oxamate; Xanthosine; (S)-Ureidoglycine; (R)(-)-Allantoin; (S)-Allantoin; 2',3'-Cyclic AMP; N-Formiminoglycine; 5-Phosphoribosylamine; Aminoimidazole ribotide; Adenosine tetraphosphate; Inosine 5'-tetraphosphate; N6-(1,2-Dicarboxyethyl)-AMP; 5'-Phosphoribosylglycinamide; 5-Amino-4-imidazolecarboxyamide; 5'-Phosphoribosyl-N-formylglycinamide; P1,P4-Bis(5'-xanthosyl) tetraphosphate; Guanosine 3'-diphosphate 5'-triphosphate; 2-(Formamido)-N1-(5'-phosphoribosyl)acetamidine; 1-(5'-Phosphoribosyl)-5-amino-4-imidazolecarboxamide; 1-(5'-Phosphoribosyl)-5-formamido-4-imidazolecarboxamide; 1-(5-Phospho-D-ribosyl)-5-amino-4-imidazolecarboxylate; 1-(5'-Phosphoribosyl)-5-amino-4-(N-succinocarboxamide)-imidazole; 5-Aminoimidazole; Deoxyinosine; Urate-3-ribonucleoside; 5-Ureido-4-imidazole carboxylate; 5-Amino-4-imidazole carboxylate; Acetyl adenylate; Guanosine 3'-phosphate; 2',3'-Cyclic GMP; Imidazolone; 2'-Deoxyinosine 5'-phosphate; P1,P3-Bis(5'-adenosyl) triphosphate; 5'-Benzoylphosphoadenosine; 5'-Butyrylphosphoinosine; 5-Hydroxyisourate; 5-Hydroxy-2-oxo-4-ureido-2,5-dihydro-1H-imidazole-5-carboxylate; 5-Carboxyamino-1-(5-phospho-D-ribosyl)imidazole; N6-Succino-2-amino-2'-deoxyadenylate; dZMP; dZDP; dZTP; 8-Hydroxyadenine; 2,8-Dihydroxyadenine

Modules complete in this genome
De novo purine biosynthesis, PRPP + glutamine => IMP (M00048)
Adenine ribonucleotide biosynthesis, IMP => ADP,ATP (M00049)
Guanine ribonucleotide biosynthesis, IMP => GDP,GTP (M00050)
Deoxyribonucleotide biosynthesis, ADP/GDP/CDP/UDP => dATP/dGTP/dCTP/dUTP (M00053)
PRPP biosynthesis, ribose-5P => PRPP (M00005)

Related pathways
Pentose phosphate pathway; Arginine biosynthesis; Alanine, aspartate and glutamate metabolism; Glycine, serine and threonine metabolism; Histidine metabolism; Glyoxylate and dicarboxylate metabolism; Thiamine metabolism; Riboflavin metabolism; Folate biosynthesis
